Organism: Thellungiella parvula
Source: TparvulaCyc enzyme list, placed on PMN pathways by enzyme name (computationally predicted pathway/genome database)

Steps:
1. chlorophyllide b + phytyl diphosphate + 2 H+ => chlorophyll b + diphosphate (EC 2.5.1.62)
   no enzyme is linked to this step in the database
   follows step 7
2. chlorophyll b + NAD(P)H => 71-hydroxychlorophyll a + NAD(P)+ (EC 1.1.1.294)
   enzyme: chlorophyll b reductase, encoded by TP6G37910, TP7G10750
3. 71-hydroxychlorophyll a + 2 reduced ferredoxin [iron-sulfur] cluster + 2 H+ => chlorophyll a + 2 oxidized ferredoxin [iron-sulfur] cluster + H2O (EC 1.17.7.2)
   enzyme: 71-hydroxychlorophyll a reductase, encoded by TP1G03450, TP_UN0217_001
4. chlorophyll a + diphosphate => chlorophyllide a + phytyl diphosphate + H+ (EC 2.5.1.62)
   enzyme: chlorophyll synthetase, encoded by TP5G10450
5. chlorophyllide a + dioxygen + NADPH + H+ => 71-hydroxychlorophyllide a + H2O + NADP+ (EC 1.13.12.14)
   enzyme: Chlorophyllide a oxygenase, encoded by TP1G33540
6. 71-hydroxychlorophyllide a + dioxygen + NADPH + H+ => 71-dihydroxychlorophyllide a + H2O + NADP+ (EC 1.13.12.14)
   enzyme: 71-hydroxychlorophyllide a monooxygenase, encoded by TP1G33540
7. 71-dihydroxychlorophyllide a => chlorophyllide b + H2O (spontaneous)

Genes (6): TP6G37910, TP7G10750, TP1G03450, TP_UN0217_001, TP5G10450, TP1G33540

This is the pathway chlorophyll cycle

Identifier: PWY-5068
Synonyms: chlorophyll b biosynthesis
Pathway class: Chlorophyll a Biosynthesis
Linked pathways: chlorophyll a -> chlorophyll a degradation I; phytyl diphosphate -> phytyl diphosphate biosynthesis; chlorophyllide a -> 3,8-divinyl-chlorophyllide a biosynthesis I (aerobic, light-dependent)
Evidence in the reference record: computational
References: PMID 9770552

Summary (from the reference record of this pathway):
General Information: Chlorophyll a (Chla) and chlorophyll b (Chlb) are the light harvesting pigments that function to capture photons and transfer them to the reaction centers. Chla and Chlb share the same structure except for the side chain at C-7 which is a methyl group in Chla and a formyl group in Chlb. Whereas the biosynthesis of Chla has been widely reported (see chlorophyll a biosynthesis I and chlorophyll a biosynthesis II), that of Chlb has been more elusive. Although it has long been known that Chla appears before Chlb when chlorophyll synthesis begins, little was known of the formation of the formyl group of Chlb. The discovery of the chlorophyllide a oxidase (CAO) showed that this enzyme was sufficient for the transition of a- to b-type chlorophyll pigments [PMID 10758481, 10468639]. The subsequent reduction of Chlb, back to Chla (and its hydrolysis to chlorophyllide a) suggested the existence of a cyclic pathway for chlorophylls interconversion [PMID 8576141, 16228557].
